Pathway: Thiamine metabolism - Sitophilus oryzae (rice weevil)
KEGG pathway soy00730
Organism: Sitophilus oryzae (rice weevil) (Eukaryotes > Animals > Insects > Coleoptera)
Derived from the reference map by orthology, which does not show that the pathway is active here.
Class: Metabolism > Metabolism of cofactors and vitamins

[Reactions]
- Thiamin monophosphate => Thiamine. Thiamin monophosphate + H2O <=> Thiamine + Orthophosphate (R02135, EC 3.1.3.1, 3.1.3.2). Catalysed by alkaline phosphatase: 115874252, 115878844, 115878887; low molecular weight phosphotyrosine protein phosphatase: 115888862.
- Thiamine => Thiamin diphosphate. ATP + Thiamine <=> AMP + Thiamin diphosphate (R00619, EC 2.7.6.2). Catalysed by thiamine pyrophosphokinase: 115881948.
- Thiamin diphosphate => Thiamin monophosphate. Thiamin diphosphate + H2O <=> Thiamin monophosphate + Orthophosphate (R00615, EC 3.6.1.15). Catalysed by nucleoside-triphosphatase: 115884796.
- Thiamin diphosphate => Thiamin triphosphate. Thiamin diphosphate + ADP <=> Thiamin triphosphate + AMP (R11319, EC 2.7.4.3). Catalysed by adenylate kinase: Ak1 (115877557), Ak2 (115882240), 115885391, 115889999.
- [Enzyme]-cysteine + L-Cysteine => [Enzyme]-S-sulfanylcysteine. [Enzyme]-cysteine + L-Cysteine <=> [Enzyme]-S-sulfanylcysteine + L-Alanine (R07460, EC 2.8.1.7). Catalysed by cysteine desulfurase: Nfs1 (115882730).
